UMP biosynthesis via salvage pathway in Amphiplicatus metriothermophilus

Class: Pyrimidine metabolism. Proteins placed by automatic annotation (unreviewed entries).

Sub-pathway: UMP from uracil
Step 1 of 1: uracil phosphoribosyltransferase (EC 2.4.2.9). Genes: upp (SAMN06297382_2720, A0A239PZ11)
  UMP + diphosphate = 5-phospho-alpha-D-ribose 1-diphosphate + uracil [RHEA:13017]
